7,8-dihydroneopterin triphosphate biosynthesis in Halovibrio salipaludis

Class: Cofactor biosynthesis. Proteins placed by automatic annotation (unreviewed entries).

Sub-pathway: 7,8-dihydroneopterin triphosphate from GTP
Step 1 of 1: GTP cyclohydrolase I (EC 3.5.4.16). Genes: folE (CK501_02675, A0A2A2FBT1)
  GTP + H2O = 7,8-dihydroneopterin 3'-triphosphate + formate + H(+) [RHEA:17473]
